Lipopolysaccharide biosynthesis in Klebsiella pneumoniae ERR2221121
Subsystem of AGORA2 Klebsiella pneumoniae ERR2221121, a genome-scale metabolic model of Klebsiella pneumoniae ERR2221121, version 2.01. It holds 30 reactions and 20 genes.
Reactions are grouped by the subsystem they have in other AGORA2 strains.

reaction | equation | compartment | EC | gene rule | PMID
KDOPSr: 3-deoxy-D-manno-octulosonic-acid 8-phosphate synthease, reversible | D-Arabinose 5-phosphate + H2O + Phosphoenolpyruvate <-> 3-Deoxy-D-manno-octulosonate 8-phosphate + phosphate | cytoplasm | 2.5.1.55 | ERR2221121.contigs.RAST.CDS.4814 | -
KDOPP: 3-deoxy-manno-octulosonate-8-phosphatase | H2O + 3-Deoxy-D-manno-octulosonate 8-phosphate -> 3-Deoxy-D-manno-2-octulosonate + phosphate | cytoplasm | 3.1.3.45 | ERR2221121.contigs.RAST.CDS.1671 | -
KDOCT2: 3-deoxy-manno-octulosonate cytidylyltransferase | CTP + 3-Deoxy-D-manno-2-octulosonate -> CMP-3-deoxy-D-manno-octulosonate + Diphosphate | cytoplasm | 2.7.7.38 | ERR2221121.contigs.RAST.CDS.859 | -
CDOSKT: 3-deoxy-D-manno-octulosonic acid transferase | CMP-3-deoxy-D-manno-octulosonate + KDO-lipid IV(A) <-> CMP + H+ + KDO(2)-lipid IV(A) | cytoplasm | 2.4.99.13 | - | -
EDTXS1: Endotoxin Synthesis (lauroyl transferase) | Dodecanoyl-ACP (n-C12:0ACP) + KDO(2)-lipid IV(A) -> acyl carrier protein + KDO(2)-lipid IV(A) with laurate | cytoplasm | 2.3.1.- | ERR2221121.contigs.RAST.CDS.2132 or ERR2221121.contigs.RAST.CDS.990 or ERR2221121.contigs.RAST.CDS.1071 or ERR2221121.contigs.RAST.CDS.4016 or ERR2221121.contigs.RAST.CDS.4968 | -
EDTXS2: Endotoxin Synthesis (myristoyl transferase) | KDO(2)-lipid IV(A) with laurate + Myristoyl-ACP (n-C14:0ACP) -> acyl carrier protein + KDO(2)-lipid (A) | cytoplasm | 2.3.1.- | - | -
HEPT1: heptosyltransferase I (LPS core synthesis) | ADP-L-glycero-D-manno-heptose + KDO(2)-lipid (A) -> ADP + H+ + heptosyl-kdo2-lipidA | cytoplasm | 2.4.1.- | ERR2221121.contigs.RAST.CDS.4370 | -
HEPT2: heptosyltransferase II (LPS core synthesis) | ADP-L-glycero-D-manno-heptose + heptosyl-kdo2-lipidA -> ADP + H+ + heptosyl-heptosyl-kdo2-lipidA | cytoplasm | 2.4.1.- | ERR2221121.contigs.RAST.CDS.4369 | -
HEPK1: LPS heptose kinase I (LPS core synthesis) | ATP + heptosyl-heptosyl-kdo2-lipidA -> ADP + H+ + phospho-heptosyl-heptosyl-kdo2-lipidA | cytoplasm | 2.7.1.166 | - | -
HEPT3: heptosyltransferase III (LPS core synthesis) | ADP-L-glycero-D-manno-heptose + phospho-heptosyl-heptosyl-kdo2-lipidA -> ADP + H+ + heptosyl-phospho-heptosyl-heptosyl-kdo2-lipidA | cytoplasm | 2.4.1.- | ERR2221121.contigs.RAST.CDS.4375 | -
HEPK2: LPS heptose kinase II (LPS core synthesis) | ATP + heptosyl-phospho-heptosyl-heptosyl-kdo2-lipidA -> ADP + H+ + phospho-heptosyl-phospho-heptosyl-heptosyl-kdo2-lipidA | cytoplasm | 2.7.1.167 | - | -
MOAT3C: 3-deoxy-D-manno-octulosonic acid transferase III (LPS core biosynthesis) | CMP-3-deoxy-D-manno-octulosonate + phospho-heptosyl-phospho-heptosyl-heptosyl-kdo2-lipidA -> CMP + H+ + kdo-phospho-heptosyl-phospho-heptosyl-heptosyl-kdo2-lipidA | cytoplasm | 2.4.99.12 | ERR2221121.contigs.RAST.CDS.4371 | -
RHAT1: rhamnosyltransferase I (LPS core biosynthesis) | dTDP-L-rhamnose + kdo-phospho-heptosyl-phospho-heptosyl-heptosyl-kdo2-lipidA -> dTDP + H+ + inner core oligosaccharide lipid A (E coli) | cytoplasm | 2.4.1.- | - | -
GLCTR1: glucosyltransferase I (LPS core synthesis) | inner core oligosaccharide lipid A (E coli) + UDPglucose -> glucosyl-inner core oligosaccharide lipid A + H+ + UDP | cytoplasm | 2.4.1.- | ERR2221121.contigs.RAST.CDS.4376 | -
GALT1: galactosyltransferase I (LPS core synthesis) | glucosyl-inner core oligosaccharide lipid A + UDPglucose -> galactosyl-glucosyl-inner core oligosaccharide lipid A + H+ + UDP | cytoplasm | 2.4.1.- | - | -
GLCTR2: glucosyltransferase II (LPS core synthesis) | galactosyl-glucosyl-inner core oligosaccharide lipid A + UDPglucose -> glucosyl-galactosyl-glucosyl-inner core oligosaccharide lipid A + H+ + UDP | cytoplasm | 2.4.1.- | - | -
GLCTR3: glucosyltransferase III (LPS core synthesis) | glucosyl-galactosyl-glucosyl-inner core oligosaccharide lipid A + UDPglucose -> glucosyl-glucosyl-galactosyl-glucosyl-inner core oligosaccharide lipid A + H+ + UDP | cytoplasm | 2.4.1.- | - | -
HEPT4: heptosyltransferase IV (LPS core synthesis) | ADP-L-glycero-D-manno-heptose + glucosyl-glucosyl-galactosyl-glucosyl-inner core oligosaccharide lipid A -> ADP + core oligosaccharide lipid A + H+ | cytoplasm | 2.4.1.56 | - | -
MOAT: 3-deoxy-D-manno-octulosonic acid transferase | CMP-3-deoxy-D-manno-octulosonate + 2,3,23-Tetrakis(beta-hydroxymyristoyl)-D-glucosaminyl-1,6-beta-D-glucosamine 1,4-bisphosphate -> CMP + H+ + KDO-lipid IV(A) | cytoplasm | 2.4.99.12 | - | -
S7PIr: sedoheptulose 7-phosphate isomerase (reversible) | Sedoheptulose 7-phosphate <-> D-Glycero-D-manno-heptose 7-phosphate | cytoplasm | 5.3.1.- | - | -
GMHEPK: D-glycero-D-manno-heptose 7-phosphate kinase | ATP + D-Glycero-D-manno-heptose 7-phosphate -> ADP + D-Glycero-D-manno-heptose 1,7-bisphosphate + H+ | cytoplasm | 2.7.1.167, 2.7.7.70 | - | -
GMHEPPA: D-glycero-D-manno-heptose 1,7-bisphosphate phosphatase | D-Glycero-D-manno-heptose 1,7-bisphosphate + H2O -> D-Glycero-D-manno-heptose 1-phosphate + phosphate | cytoplasm | 3.1.3.82, 3.1.3.83 | ERR2221121.contigs.RAST.CDS.2070 | -
GMHEPAT: D-glycero-D-manno-hepose 1-phosphate adenyltransferase | ATP + D-Glycero-D-manno-heptose 1-phosphate + H+ -> ADP-D-glycero-D-manno-heptose + Diphosphate | cytoplasm | 2.7.1.167, 2.7.7.70 | - | -
AGMHE: ADP-D-glycero-D-manno-heptose epimerase | ADP-D-glycero-D-manno-heptose -> ADP-L-glycero-D-manno-heptose | cytoplasm | 5.1.3.20 | ERR2221121.contigs.RAST.CDS.4368 | -
TDPDRRr: dTDP-4-dehydrorhamnose reductase, reversible | dTDP-4-dehydro-6-deoxy-L-mannose(2-) + H+ + NADPH <-> dTDP-L-rhamnose + NADP+ | cytoplasm | 1.1.1.133 | - | -
UHGADA: UDP-3-O-acetylglucosamine deacetylase | H2O + UDP-3-O-(3-hydroxytetradecanoyl)-N-acetylglucosamine -> Acetate + UDP-3-O-(3-hydroxytetradecanoyl)-D-glucosamine | cytoplasm | 3.5.1.108 | ERR2221121.contigs.RAST.CDS.1948 | -
U23GAAT: UDP-3-O-(3-hydroxymyristoyl)glucosamine acyltransferase | (R)-3-Hydroxytetradecanoyl-[acyl-carrier protein] + UDP-3-O-(3-hydroxytetradecanoyl)-D-glucosamine -> acyl carrier protein + H+ + UDP-2,3-bis(3-hydroxytetradecanoyl)glucosamine | cytoplasm | 2.3.1.191 | ERR2221121.contigs.RAST.CDS.2048 | -
LPADSS: Lipid A disaccaride synthase | 2,3-Bis(3-hydroxytetradecanoyl)-beta-D-glucosaminyl 1-phosphate + UDP-2,3-bis(3-hydroxytetradecanoyl)glucosamine -> H+ + Lipid A Disaccharide + UDP | cytoplasm | 2.4.1.182 | ERR2221121.contigs.RAST.CDS.2051 | -
TDSK: Tetraacyldisaccharide 4kinase | ATP + Lipid A Disaccharide -> ADP + H+ + 2,3,23-Tetrakis(beta-hydroxymyristoyl)-D-glucosaminyl-1,6-beta-D-glucosamine 1,4-bisphosphate | cytoplasm | 2.7.1.130 | ERR2221121.contigs.RAST.CDS.856 | -
USHD: UDP-sugar hydrolase | H2O + UDP-2,3-bis(3-hydroxytetradecanoyl)glucosamine -> 2 H+ + 2,3-Bis(3-hydroxytetradecanoyl)-beta-D-glucosaminyl 1-phosphate + UMP | cytoplasm | 3.6.1.45 | ERR2221121.contigs.RAST.CDS.1089 | -

Genes: ERR2221121.contigs.RAST.CDS.4368, ERR2221121.contigs.RAST.CDS.2132, ERR2221121.contigs.RAST.CDS.990, ERR2221121.contigs.RAST.CDS.1071, ERR2221121.contigs.RAST.CDS.4016, ERR2221121.contigs.RAST.CDS.4968, ERR2221121.contigs.RAST.CDS.4376, ERR2221121.contigs.RAST.CDS.2070, ERR2221121.contigs.RAST.CDS.4370, ERR2221121.contigs.RAST.CDS.4369, ERR2221121.contigs.RAST.CDS.4375, ERR2221121.contigs.RAST.CDS.859, ERR2221121.contigs.RAST.CDS.1671, ERR2221121.contigs.RAST.CDS.4814, ERR2221121.contigs.RAST.CDS.2051, ERR2221121.contigs.RAST.CDS.4371, ERR2221121.contigs.RAST.CDS.856, ERR2221121.contigs.RAST.CDS.2048, ERR2221121.contigs.RAST.CDS.1948, ERR2221121.contigs.RAST.CDS.1089